Organism: Rattus norvegicus (translated from human by orthology)

Regulation collected from pathway and interaction resources:
1. E2f4 regulates transcription of [this gene product] [HTRIdb; PMID 17531812]
2. Binding partners, no direction known: A0A8I6G5P0 [HPRD, SPIKE; PMID 16169070]; Arl8b [HINT, IntAct; PMID 28325809, 37775038]; Gabarap [ELM, HINT, IntAct, KEGG; PMID 28655748, 25500191, 33452816]; Mob4 [HPRD, SPIKE; PMID 16169070]; Pafah1b3 [HPRD, SPIKE; PMID 16169070]; Rab7a [HINT, IntAct, KEGG; PMID 27291868, 28325809, 33452816]; Serpinb9 [HPRD, SPIKE; PMID 16169070]; Serpinb9b [HPRD, SPIKE; PMID 16169070]; Serpinb9d [HPRD, SPIKE; PMID 16169070]; Vps39 [HINT, IntAct; PMID 28325809, 33452816]; Vps41 [HINT, IntAct; PMID 25500191, 28325809, 33452816]

Target: Plekhm1
Identifier: Q5PQS0
Protein name: Pleckstrin homology domain-containing family M member 1